Organism: Oryza brachyantha
Source: MapMan bin assignment (PLAZA 5.0)

Genes assigned to this bin (2):
- LOC102714844 (protein WEAK CHLOROPLAST MOVEMENT UNDER BLUE LIGHT 1-like)
- LOC102712974 (protein WEAK CHLOROPLAST MOVEMENT UNDER BLUE LIGHT 1-like)

MapMan bin: Cytoskeleton organisation > plastid movement > WEB1-PMI2 actin filament reorganisation complex > component WEB1
Identifier: 20.5.7.1
Parent bin: Cytoskeleton organisation > plastid movement > WEB1-PMI2 actin filament reorganisation complex
